A KEGG organism pathway
Organism: Penicillium oxalicum (Eukaryotes > Fungi > Ascomycetes > Eurotiomycetes)
Derived from the reference map by orthology, which does not show that the pathway is active here.
Only part of this genome's gene assignments is listed here.

Genes
POX_f08457: hypothetical protein [K00287; EC 1.5.1.3]
POX_g08741: C-1-tetrahydrofolate synthase, cytoplasmic [K00288; EC 1.5.1.5, 3.5.4.9, 6.3.4.3]
POX_a00321: hypothetical protein [K00547; EC 2.1.1.10]
POX_b02233: Thymidylate synthase [K00560; EC 2.1.1.45]
POX_b02971: Serine hydroxymethyltransferase, cytosolic [K00600; EC 2.1.2.1]
POX_f08195: putative serine hydroxymethyltransferase [K00600; EC 2.1.2.1]
POX_b02333: Folylpolyglutamate synthase [K01930; EC 6.3.2.17]
POX_f08466: Folylpolyglutamate synthase [K01930; EC 6.3.2.17]
POX_e06221: hypothetical protein [K01934; EC 6.3.3.2]
POX_a00414: Metal resistance protein YCF1 [K05665; EC 7.6.2.3]
POX_a00488: Methylenetetrahydrofolate reductase 2 [K25004; EC 1.5.1.53]
POX_e07132: Methylenetetrahydrofolate reductase 1 [K25004; EC 1.5.1.53]

Name of this pathway: Folate transport and metabolism - Penicillium oxalicum
KEGG pathway pou04981
Class: Organismal Systems > Digestive system
